One subsystem of Lelliottia_amnigena_S43_bc43_testmultiplegenomes (TheMEMOLab/SalmonMicrobialGenomeAtlas_SMGA), a genome-scale metabolic model of Lelliottia amnigena: 80 reactions and 117 genes.
The model file names no subsystems; reactions are grouped by the subsystem or pathway that their identifiers have in BiGG, VMH, KEGG or MetaCyc, so a group may be only a fragment of its pathway.

- ATP + H2O -> 2 H+ + Diphosphate + AMP in the cytosol. ATP diphosphohydrolase diphosphate forming (EC 3.6.1.8), encoded by (Lelliottia_amnigena_S43_bc43__testmultiplegenomes.RAST.CDS.3234 or Lelliottia_amnigena_S43_bc43__testmultiplegenomes.RAST.CDS.3235) or Lelliottia_amnigena_S43_bc43__testmultiplegenomes.RAST.CDS.6970.
- ATP -> H+ + Diphosphate + CAMP in the cytosol. ATP diphosphate lyase cyclizing 3 5 cyclic AMP forming (EC 4.6.1.1), encoded by Lelliottia_amnigena_S43_bc43__testmultiplegenomes.RAST.CDS.4847 or Lelliottia_amnigena_S43_bc43__testmultiplegenomes.RAST.CDS.4846 or Lelliottia_amnigena_S43_bc43__testmultiplegenomes.RAST.CDS.4845 or Lelliottia_amnigena_S43_bc43__testmultiplegenomes.RAST.CDS.4848.
- H2O + CAMP <-> H+ + AMP in the cytosol. adenosine 3 5 phosphate 5 nucleotidohydrolase (EC 3.1.4.17, 3.1.4.53), encoded by Lelliottia_amnigena_S43_bc43__testmultiplegenomes.RAST.CDS.3795 or Lelliottia_amnigena_S43_bc43__testmultiplegenomes.RAST.CDS.3794.
- H2O + P1,P4-Bis(5'-adenosyl) tetraphosphate -> 2 ADP in the cytosol. P1 P4 bis5 adenosyl tetraphosphate nucleotidebisphosphohydrolase (EC 3.6.1.41), encoded by Lelliottia_amnigena_S43_bc43__testmultiplegenomes.RAST.CDS.5590.
- ATP + H+ + AMP <-> 2 ADP in the cytosol. ATP AMP phosphotransferase (EC 2.7.4.3), encoded by Lelliottia_amnigena_S43_bc43__testmultiplegenomes.RAST.CDS.6243.
- H2O + 2 H+ + Urea -> CO2 + 2 Ammonium in the cytosol. Urea amidohydrolase (EC 3.5.1.5), encoded by ((Lelliottia_amnigena_S43_bc43__testmultiplegenomes.RAST.CDS.3846 or Lelliottia_amnigena_S43_bc43__testmultiplegenomes.RAST.CDS.3845) and Lelliottia_amnigena_S43_bc43__testmultiplegenomes.RAST.CDS.3847 and Lelliottia_amnigena_S43_bc43__testmultiplegenomes.RAST.CDS.3848 and (Lelliottia_amnigena_S43_bc43__testmultiplegenomes.RAST.CDS.3839 or Lelliottia_amnigena_S43_bc43__testmultiplegenomes.RAST.CDS.3840)) or ((Lelliottia_amnigena_S43_bc43__testmultiplegenomes.RAST.CDS.3843 or Lelliottia_amnigena_S43_bc43__testmultiplegenomes.RAST.CDS.3844) and Lelliottia_amnigena_S43_bc43__testmultiplegenomes.RAST.CDS.3841 and Lelliottia_amnigena_S43_bc43__testmultiplegenomes.RAST.CDS.3842).
- ATP + CO2 + Ammonium <-> 2 H+ + ADP + Carbamoyl phosphate in the cytosol. ATP carbamate phosphotransferase (EC 2.7.2.2), encoded by Lelliottia_amnigena_S43_bc43__testmultiplegenomes.RAST.CDS.5360.
- H2O + AMP <-> Adenine + Alpha-D-Ribose 5-phosphate in the cytosol. AMP phosphoribohydrolase (EC 3.2.2.4), encoded by Lelliottia_amnigena_S43_bc43__testmultiplegenomes.RAST.CDS.967 or Lelliottia_amnigena_S43_bc43__testmultiplegenomes.RAST.CDS.968 or Lelliottia_amnigena_S43_bc43__testmultiplegenomes.RAST.CDS.970 or Lelliottia_amnigena_S43_bc43__testmultiplegenomes.RAST.CDS.969.
- Adenine + 5-Phospho-alpha-D-ribose 1-diphosphate -> H+ + Diphosphate + AMP in the cytosol. AMP diphosphate phospho D ribosyltransferase (EC 2.4.2.7, 2.4.2.8), encoded by Lelliottia_amnigena_S43_bc43__testmultiplegenomes.RAST.CDS.6229.
- Phosphate + Adenosine <-> Adenine + Alpha-D-Ribose 1-phosphate in the cytosol. Adenosine phosphate alpha D ribosyltransferase (EC 2.4.2.1), encoded by Lelliottia_amnigena_S43_bc43__testmultiplegenomes.RAST.CDS.5505.
- Phosphate + Deoxyadenosine <-> Adenine + 2-Deoxy-D-ribose 1-phosphate in the cytosol. Deoxyadenosine orthophosphate ribosyltransferase (EC 2.4.2.1), encoded by Lelliottia_amnigena_S43_bc43__testmultiplegenomes.RAST.CDS.5505.
- Phosphate + Deoxyguanosine <-> Guanine + 2-Deoxy-D-ribose 1-phosphate in the cytosol. Deoxyguanosine orthophosphate ribosyltransferase (EC 2.4.2.1, 2.4.2.4), encoded by Lelliottia_amnigena_S43_bc43__testmultiplegenomes.RAST.CDS.5505.
- Phosphate + Deoxyinosine <-> Hypoxanthine + 2-Deoxy-D-ribose 1-phosphate in the cytosol. Deoxyinosine orthophosphate ribosyltransferase (EC 2.4.2.1, 2.4.2.4), encoded by Lelliottia_amnigena_S43_bc43__testmultiplegenomes.RAST.CDS.5505.
- 5-Phospho-alpha-D-ribose 1-diphosphate + Hypoxanthine -> H+ + Diphosphate + IMP in the cytosol. IMP diphosphate phospho D ribosyltransferase (EC 2.4.2.8), encoded by Lelliottia_amnigena_S43_bc43__testmultiplegenomes.RAST.CDS.5772 or Lelliottia_amnigena_S43_bc43__testmultiplegenomes.RAST.CDS.5773.
- H2O + IMP -> Phosphate + Inosine in the cytosol. Inosine 5 monophosphate phosphohydrolase (EC 3.1.3.5, 3.1.3.99), encoded by (Lelliottia_amnigena_S43_bc43__testmultiplegenomes.RAST.CDS.6250 or Lelliottia_amnigena_S43_bc43__testmultiplegenomes.RAST.CDS.6927 or Lelliottia_amnigena_S43_bc43__testmultiplegenomes.RAST.CDS.6928) or (Lelliottia_amnigena_S43_bc43__testmultiplegenomes.RAST.CDS.2740 or Lelliottia_amnigena_S43_bc43__testmultiplegenomes.RAST.CDS.4882).
- ATP + Inosine -> H+ + ADP + IMP in the cytosol. ATP inosine 5 phosphotransferase (EC 2.7.1.73), encoded by Lelliottia_amnigena_S43_bc43__testmultiplegenomes.RAST.CDS.6245 or Lelliottia_amnigena_S43_bc43__testmultiplegenomes.RAST.CDS.6246.
- H2O + IMP <-> 5-Formamido-1-(5-phospho-D-ribosyl)imidazole-4-carboxamide in the cytosol. IMP 1 2 hydrolase decyclizing (EC 2.1.2.3, 3.5.4.10), encoded by Lelliottia_amnigena_S43_bc43__testmultiplegenomes.RAST.CDS.254.
- 10-Formyltetrahydrofolate + 5-Amino-1-(5-Phospho-D-ribosyl)imidazole-4-carboxamide <-> 5,6,7,8-Tetrahydrofolate + 5-Formamido-1-(5-phospho-D-ribosyl)imidazole-4-carboxamide in the cytosol. 10 Formyltetrahydrofolate 5 phosphoribosyl 5 amino 4 imidazolecarboxamide formyltransferase (EC 2.1.2.3), encoded by Lelliottia_amnigena_S43_bc43__testmultiplegenomes.RAST.CDS.254.
- 10-Formyltetrahydrofolate + N1-(5-Phospho-D-ribosyl)glycinamide <-> H+ + 5,6,7,8-Tetrahydrofolate + N2-Formyl-N1-(5-phospho-D-ribosyl)glycinamide in the cytosol. 10 Formyltetrahydrofolate 5 phosphoribosylglycinamide formyltransferase (EC 2.1.2.2), encoded by Lelliottia_amnigena_S43_bc43__testmultiplegenomes.RAST.CDS.2736.
- ATP + H2O + L-Glutamine + N2-Formyl-N1-(5-phospho-D-ribosyl)glycinamide -> H+ + ADP + Phosphate + L-Glutamate + 2-(Formamido)-N1-(5-phospho-D-ribosyl)acetamidine in the cytosol. 5 Phosphoribosylformylglycinamide L glutamine amido ligase ADP forming (EC 6.3.5.3), encoded by (Lelliottia_amnigena_S43_bc43__testmultiplegenomes.RAST.CDS.2827 or Lelliottia_amnigena_S43_bc43__testmultiplegenomes.RAST.CDS.2829 or Lelliottia_amnigena_S43_bc43__testmultiplegenomes.RAST.CDS.2828) and (Lelliottia_amnigena_S43_bc43__testmultiplegenomes.RAST.CDS.2827 or Lelliottia_amnigena_S43_bc43__testmultiplegenomes.RAST.CDS.2829 or Lelliottia_amnigena_S43_bc43__testmultiplegenomes.RAST.CDS.2828).
- ATP + 2-(Formamido)-N1-(5-phospho-D-ribosyl)acetamidine -> H+ + ADP + Phosphate + 5-amino-1-(5-phospho-D-ribosyl)imidazole in the cytosol. 2 Formamido N1 5 phosphoribosylacetamidine cyclo ligase ADP forming (EC 6.3.3.1), encoded by Lelliottia_amnigena_S43_bc43__testmultiplegenomes.RAST.CDS.2734 or Lelliottia_amnigena_S43_bc43__testmultiplegenomes.RAST.CDS.2735.
- ATP + Bicarbonate + 5-amino-1-(5-phospho-D-ribosyl)imidazole -> H+ + ADP + Phosphate + 5-phosphoribosyl-5-carboxyaminoimidazole in the cytosol. 5 amino 1 5 phospho D ribosylimidazole carbon dioxide ligase ADP forming (EC 6.3.4.18), encoded by Lelliottia_amnigena_S43_bc43__testmultiplegenomes.RAST.CDS.6274.
- 5-phosphoribosyl-5-carboxyaminoimidazole <-> 5-amino-1-(5-phospho-D-ribosyl)imidazole-4-carboxylate in the cytosol. 5 carboxyamino 1 5 phospho D ribosylimidazole carboxymutase (EC 5.4.99.18), encoded by Lelliottia_amnigena_S43_bc43__testmultiplegenomes.RAST.CDS.6275.
- ATP + L-Aspartate + 5-amino-1-(5-phospho-D-ribosyl)imidazole-4-carboxylate -> H+ + ADP + Phosphate + (S)-2-[5-Amino-1-(5-phospho-D-ribosyl)imidazole-4-carboxamido]succinate in the cytosol. 1 5 Phosphoribosyl 5 amino 4 carboxyimidazole L aspartate ligase ADP forming (EC 6.3.2.6), encoded by Lelliottia_amnigena_S43_bc43__testmultiplegenomes.RAST.CDS.2703.
- (S)-2-[5-Amino-1-(5-phospho-D-ribosyl)imidazole-4-carboxamido]succinate <-> H+ + Fumarate + 5-Amino-1-(5-Phospho-D-ribosyl)imidazole-4-carboxamide in the cytosol. 1 5 Phosphoribosyl 5 amino 4 N succinocarboxamide imidazole AMP lyase (EC 4.3.2.2), encoded by Lelliottia_amnigena_S43_bc43__testmultiplegenomes.RAST.CDS.7378.
- H+ + Diphosphate + 5-Amino-1-(5-Phospho-D-ribosyl)imidazole-4-carboxamide <-> 5-Phospho-alpha-D-ribose 1-diphosphate + 5a4icamide in the cytosol. 1 5 Phosphoribosyl 5 amino 4 imidazolecarboxamide pyrophosphate phosphoribosyltransferase (EC 2.4.2.7), encoded by Lelliottia_amnigena_S43_bc43__testmultiplegenomes.RAST.CDS.6229.
- 5-Phospho-alpha-D-ribose 1-diphosphate + Guanine -> H+ + Diphosphate + GMP in the cytosol. GMP diphosphate 5 phospho alpha D ribosyltransferase (EC 2.4.2.22, 2.4.2.7, 2.4.2.8), encoded by (Lelliottia_amnigena_S43_bc43__testmultiplegenomes.RAST.CDS.5772 or Lelliottia_amnigena_S43_bc43__testmultiplegenomes.RAST.CDS.5773) or Lelliottia_amnigena_S43_bc43__testmultiplegenomes.RAST.CDS.5958.
- ATP + H+ + GMP <-> ADP + GDP in the cytosol. ATP GMP phosphotransferase (EC 2.7.4.8), encoded by Lelliottia_amnigena_S43_bc43__testmultiplegenomes.RAST.CDS.517 or Lelliottia_amnigena_S43_bc43__testmultiplegenomes.RAST.CDS.518.
- 2 H+ + NADPH + GMP -> Ammonium + NADP+ + IMP in the cytosol. inosine 5 phosphate NADP plus oxidoreductase aminating (EC 1.6.6.8, 1.7.1.7), encoded by Lelliottia_amnigena_S43_bc43__testmultiplegenomes.RAST.CDS.5715 or Lelliottia_amnigena_S43_bc43__testmultiplegenomes.RAST.CDS.5716.
- H2O + NAD+ + IMP <-> H+ + NADH + Xanthosine 5'-phosphate in the cytosol. IMP NAD plus oxidoreductase (EC 1.1.1.205), encoded by Lelliottia_amnigena_S43_bc43__testmultiplegenomes.RAST.CDS.2752.
- ATP + H2O + L-Glutamine + Xanthosine 5'-phosphate -> 3 H+ + Diphosphate + AMP + L-Glutamate + GMP in the cytosol. Xanthosine 5 phosphate L glutamine amido ligase AMP forming (EC 6.3.5.2), encoded by Lelliottia_amnigena_S43_bc43__testmultiplegenomes.RAST.CDS.2751 or Lelliottia_amnigena_S43_bc43__testmultiplegenomes.RAST.CDS.2751.
- H2O + GMP -> Phosphate + Guanosine in the cytosol. Guanosine 5 monophosphate phosphohydrolase (EC 3.1.3.5), encoded by (Lelliottia_amnigena_S43_bc43__testmultiplegenomes.RAST.CDS.6927 or Lelliottia_amnigena_S43_bc43__testmultiplegenomes.RAST.CDS.6928 or Lelliottia_amnigena_S43_bc43__testmultiplegenomes.RAST.CDS.6250) or (Lelliottia_amnigena_S43_bc43__testmultiplegenomes.RAST.CDS.4882 or Lelliottia_amnigena_S43_bc43__testmultiplegenomes.RAST.CDS.2740).
- ATP + Guanosine -> H+ + ADP + GMP in the cytosol. ATP guanosine 5 phosphotransferase (EC 2.7.1.73), encoded by Lelliottia_amnigena_S43_bc43__testmultiplegenomes.RAST.CDS.6246 or Lelliottia_amnigena_S43_bc43__testmultiplegenomes.RAST.CDS.6245.
- Phosphate + Guanosine <-> Alpha-D-Ribose 1-phosphate + Guanine in the cytosol. guanosine phosphate alpha D ribosyltransferase (EC 2.4.2.1, 2.4.2.15), encoded by Lelliottia_amnigena_S43_bc43__testmultiplegenomes.RAST.CDS.5505.
- H2O + H+ + Guanine -> Ammonium + Xanthine in the cytosol. Guanine aminohydrolase (EC 3.5.4.3), encoded by Lelliottia_amnigena_S43_bc43__testmultiplegenomes.RAST.CDS.4660 or Lelliottia_amnigena_S43_bc43__testmultiplegenomes.RAST.CDS.4659.
- 5-Phospho-alpha-D-ribose 1-diphosphate + Xanthine -> H+ + Diphosphate + Xanthosine 5'-phosphate in the cytosol. XMP pyrophosphate phosphoribosyltransferase (EC 2.4.2.22, 2.4.2.8), encoded by Lelliottia_amnigena_S43_bc43__testmultiplegenomes.RAST.CDS.5958.
- H2O + Xanthosine 5'-phosphate -> Phosphate + Xanthosine in the cytosol. Xanthosine 5 phosphate phosphohydrolase (EC 3.1.3.5), encoded by (Lelliottia_amnigena_S43_bc43__testmultiplegenomes.RAST.CDS.6250 or Lelliottia_amnigena_S43_bc43__testmultiplegenomes.RAST.CDS.6928 or Lelliottia_amnigena_S43_bc43__testmultiplegenomes.RAST.CDS.6927) or (Lelliottia_amnigena_S43_bc43__testmultiplegenomes.RAST.CDS.4882 or Lelliottia_amnigena_S43_bc43__testmultiplegenomes.RAST.CDS.2740).
- Phosphate + Xanthosine <-> Alpha-D-Ribose 1-phosphate + Xanthine in the cytosol. Xanthosine orthophosphate ribosyltransferase (EC 2.4.2.-, 2.4.2.1), encoded by Lelliottia_amnigena_S43_bc43__testmultiplegenomes.RAST.CDS.5505.
- Phosphate + Inosine <-> Alpha-D-Ribose 1-phosphate + Hypoxanthine in the cytosol. inosine phosphate alpha D ribosyltransferase (EC 2.4.2.1, 2.4.2.15), encoded by Lelliottia_amnigena_S43_bc43__testmultiplegenomes.RAST.CDS.5505.
- GTP + L-Aspartate + IMP -> 2 H+ + Phosphate + GDP + N6-(1,2-Dicarboxyethyl)-AMP in the cytosol. IMP L aspartate ligase GDP forming (EC 6.3.4.4), encoded by Lelliottia_amnigena_S43_bc43__testmultiplegenomes.RAST.CDS.57.
- N6-(1,2-Dicarboxyethyl)-AMP <-> AMP + Fumarate in the cytosol. N6 1 2 dicarboxyethylAMP AMP lyase fumarate forming (EC 4.3.2.2), encoded by Lelliottia_amnigena_S43_bc43__testmultiplegenomes.RAST.CDS.7378 or Lelliottia_amnigena_S43_bc43__testmultiplegenomes.RAST.CDS.7378.
- H2O + AMP -> Phosphate + Adenosine in the cytosol. Adenosine 5 monophosphate phosphohydrolase (EC 3.1.3.5), encoded by (Lelliottia_amnigena_S43_bc43__testmultiplegenomes.RAST.CDS.6548 or Lelliottia_amnigena_S43_bc43__testmultiplegenomes.RAST.CDS.6547) or (Lelliottia_amnigena_S43_bc43__testmultiplegenomes.RAST.CDS.4434 or Lelliottia_amnigena_S43_bc43__testmultiplegenomes.RAST.CDS.4436 or Lelliottia_amnigena_S43_bc43__testmultiplegenomes.RAST.CDS.4435) or (Lelliottia_amnigena_S43_bc43__testmultiplegenomes.RAST.CDS.6928 or Lelliottia_amnigena_S43_bc43__testmultiplegenomes.RAST.CDS.6927 or Lelliottia_amnigena_S43_bc43__testmultiplegenomes.RAST.CDS.6250).
- H2O + H+ + Adenosine -> Ammonium + Inosine in the cytosol. Adenosine aminohydrolase (EC 3.5.4.4), encoded by Lelliottia_amnigena_S43_bc43__testmultiplegenomes.RAST.CDS.7761.
- H2O + GDP -> 2 H+ + Phosphate + GMP in the cytosol. GDP phosphohydrolase (EC 3.6.1.42, 3.6.1.5, 3.6.1.6), encoded by Lelliottia_amnigena_S43_bc43__testmultiplegenomes.RAST.CDS.449 or Lelliottia_amnigena_S43_bc43__testmultiplegenomes.RAST.CDS.448.
- ATP + GDP <-> ADP + GTP in the cytosol. ATP GDP phosphotransferase (EC 2.7.4.6), encoded by Lelliottia_amnigena_S43_bc43__testmultiplegenomes.RAST.CDS.2766 or Lelliottia_amnigena_S43_bc43__testmultiplegenomes.RAST.CDS.2767.
- H2O + GTP -> H+ + Phosphate + GDP in the cytosol. GTP phosphohydrolase (EC 3.6.1.15, 3.6.1.5, 3.6.5.1), encoded by Lelliottia_amnigena_S43_bc43__testmultiplegenomes.RAST.CDS.76.
- H2O + GTP -> 2 H+ + Diphosphate + GMP in the cytosol. GTP diphosphohydrolase diphosphate forming (EC 3.6.1.19, 3.6.1.8), encoded by Lelliottia_amnigena_S43_bc43__testmultiplegenomes.RAST.CDS.3235 or Lelliottia_amnigena_S43_bc43__testmultiplegenomes.RAST.CDS.3234.
- ATP + GTP -> 2 H+ + AMP + Guanosine 3'-diphosphate 5'-triphosphate in the cytosol. ATP GTP 3 diphosphotransferase (EC 2.7.6.5), encoded by (Lelliottia_amnigena_S43_bc43__testmultiplegenomes.RAST.CDS.3239 or Lelliottia_amnigena_S43_bc43__testmultiplegenomes.RAST.CDS.3238 or Lelliottia_amnigena_S43_bc43__testmultiplegenomes.RAST.CDS.3237 or Lelliottia_amnigena_S43_bc43__testmultiplegenomes.RAST.CDS.3236) or (Lelliottia_amnigena_S43_bc43__testmultiplegenomes.RAST.CDS.524 or Lelliottia_amnigena_S43_bc43__testmultiplegenomes.RAST.CDS.520 or Lelliottia_amnigena_S43_bc43__testmultiplegenomes.RAST.CDS.522 or Lelliottia_amnigena_S43_bc43__testmultiplegenomes.RAST.CDS.523 or Lelliottia_amnigena_S43_bc43__testmultiplegenomes.RAST.CDS.526 or Lelliottia_amnigena_S43_bc43__testmultiplegenomes.RAST.CDS.521 or Lelliottia_amnigena_S43_bc43__testmultiplegenomes.RAST.CDS.525).
- H2O + Guanosine 3'-diphosphate 5'-triphosphate -> H+ + Phosphate + Guanosine 3',5'-bis(diphosphate) in the cytosol. guanosine 3 diphosphate 5 triphosphate 5 phosphohydrolase (EC 3.6.1.11, 3.6.1.40), encoded by Lelliottia_amnigena_S43_bc43__testmultiplegenomes.RAST.CDS.4882.
- H2O + Guanosine 3',5'-bis(diphosphate) -> Diphosphate + GDP in the cytosol. guanosine 3 5 bisdiphosphate 3 diphosphohydrolase (EC 3.1.7.2), encoded by Lelliottia_amnigena_S43_bc43__testmultiplegenomes.RAST.CDS.525 or Lelliottia_amnigena_S43_bc43__testmultiplegenomes.RAST.CDS.520 or Lelliottia_amnigena_S43_bc43__testmultiplegenomes.RAST.CDS.524 or Lelliottia_amnigena_S43_bc43__testmultiplegenomes.RAST.CDS.526 or Lelliottia_amnigena_S43_bc43__testmultiplegenomes.RAST.CDS.521 or Lelliottia_amnigena_S43_bc43__testmultiplegenomes.RAST.CDS.523 or Lelliottia_amnigena_S43_bc43__testmultiplegenomes.RAST.CDS.522.
- Pyruvate + GTP -> H+ + Phosphoenolpyruvate + GDP in the cytosol. GTP pyruvate 2 O phosphotransferase (EC 2.7.1.40), encoded by Lelliottia_amnigena_S43_bc43__testmultiplegenomes.RAST.CDS.7667 or Lelliottia_amnigena_S43_bc43__testmultiplegenomes.RAST.CDS.2477 or Lelliottia_amnigena_S43_bc43__testmultiplegenomes.RAST.CDS.2475 or Lelliottia_amnigena_S43_bc43__testmultiplegenomes.RAST.CDS.7665 or Lelliottia_amnigena_S43_bc43__testmultiplegenomes.RAST.CDS.7666 or Lelliottia_amnigena_S43_bc43__testmultiplegenomes.RAST.CDS.2476.
- Pyruvate + DATP <-> H+ + Phosphoenolpyruvate + DADP in the cytosol. dATP pyruvate 2 O phosphotransferase (EC 2.7.1.40), encoded by Lelliottia_amnigena_S43_bc43__testmultiplegenomes.RAST.CDS.2476 or Lelliottia_amnigena_S43_bc43__testmultiplegenomes.RAST.CDS.7666 or Lelliottia_amnigena_S43_bc43__testmultiplegenomes.RAST.CDS.2477 or Lelliottia_amnigena_S43_bc43__testmultiplegenomes.RAST.CDS.7667 or Lelliottia_amnigena_S43_bc43__testmultiplegenomes.RAST.CDS.2475 or Lelliottia_amnigena_S43_bc43__testmultiplegenomes.RAST.CDS.7665.
- ATP + DADP <-> ADP + DATP in the cytosol. ATP dADP phosphotransferase (EC 2.7.4.6), encoded by Lelliottia_amnigena_S43_bc43__testmultiplegenomes.RAST.CDS.2767 or Lelliottia_amnigena_S43_bc43__testmultiplegenomes.RAST.CDS.2766.
- ATP + H+ + DAMP <-> ADP + DADP in the cytosol. ATP dAMP phosphotransferase (EC 2.7.4.11, 2.7.4.3), encoded by Lelliottia_amnigena_S43_bc43__testmultiplegenomes.RAST.CDS.6243.
- Pyruvate + DGTP <-> H+ + Phosphoenolpyruvate + DGDP in the cytosol. dGTP pyruvate 2 O phosphotransferase (EC 2.7.1.40), encoded by Lelliottia_amnigena_S43_bc43__testmultiplegenomes.RAST.CDS.7666 or Lelliottia_amnigena_S43_bc43__testmultiplegenomes.RAST.CDS.2477 or Lelliottia_amnigena_S43_bc43__testmultiplegenomes.RAST.CDS.7667 or Lelliottia_amnigena_S43_bc43__testmultiplegenomes.RAST.CDS.7665 or Lelliottia_amnigena_S43_bc43__testmultiplegenomes.RAST.CDS.2475 or Lelliottia_amnigena_S43_bc43__testmultiplegenomes.RAST.CDS.2476.
- ATP + DGDP <-> ADP + DGTP in the cytosol. ATP dGDP phosphotransferase (EC 2.7.4.6), encoded by Lelliottia_amnigena_S43_bc43__testmultiplegenomes.RAST.CDS.2767 or Lelliottia_amnigena_S43_bc43__testmultiplegenomes.RAST.CDS.2766.
- H2O + DGTP -> 2 H+ + Diphosphate + DGMP in the cytosol. 2 Deoxyguanosine 5 triphosphate diphosphohydrolase (EC 3.6.1.-, 3.6.1.19), encoded by Lelliottia_amnigena_S43_bc43__testmultiplegenomes.RAST.CDS.3234 or Lelliottia_amnigena_S43_bc43__testmultiplegenomes.RAST.CDS.3235.
- H2O + DGMP -> Phosphate + Deoxyguanosine in the cytosol. 2 Deoxyguanosine 5 monophosphate phosphohydrolase (EC 3.1.3.5), encoded by (Lelliottia_amnigena_S43_bc43__testmultiplegenomes.RAST.CDS.4882 or Lelliottia_amnigena_S43_bc43__testmultiplegenomes.RAST.CDS.2740) or (Lelliottia_amnigena_S43_bc43__testmultiplegenomes.RAST.CDS.6927 or Lelliottia_amnigena_S43_bc43__testmultiplegenomes.RAST.CDS.6928 or Lelliottia_amnigena_S43_bc43__testmultiplegenomes.RAST.CDS.6250).
- H2O + DGTP <-> Inorganic triphosphate + Deoxyguanosine in the cytosol. dGTP triphosphohydrolase (EC 3.1.5.1), encoded by Lelliottia_amnigena_S43_bc43__testmultiplegenomes.RAST.CDS.5841 or Lelliottia_amnigena_S43_bc43__testmultiplegenomes.RAST.CDS.5842 or Lelliottia_amnigena_S43_bc43__testmultiplegenomes.RAST.CDS.5840.
- ATP + H+ + DGMP <-> ADP + DGDP in the cytosol. ATP dGMP phosphotransferase (EC 2.7.4.12, 2.7.4.8), encoded by Lelliottia_amnigena_S43_bc43__testmultiplegenomes.RAST.CDS.518 or Lelliottia_amnigena_S43_bc43__testmultiplegenomes.RAST.CDS.517.
- ATP + Sulfate <-> Diphosphate + Adenosine 5'-phosphosulfate in the cytosol. ATP sulfate adenylyltransferase (EC 2.7.7.4), encoded by (Lelliottia_amnigena_S43_bc43__testmultiplegenomes.RAST.CDS.3212 or Lelliottia_amnigena_S43_bc43__testmultiplegenomes.RAST.CDS.3211) or Lelliottia_amnigena_S43_bc43__testmultiplegenomes.RAST.CDS.3210.
- ATP + Adenosine 5'-phosphosulfate -> H+ + ADP + 3'-Phosphoadenylyl sulfate in the cytosol. ATP adenylylsulfate 3 phosphotransferase (EC 2.7.1.25), encoded by Lelliottia_amnigena_S43_bc43__testmultiplegenomes.RAST.CDS.3209.
- H2O + ADPribose -> 2 H+ + AMP + Alpha-D-Ribose 5-phosphate in the cytosol. ADP ribose ribophosphohydrolase (EC 3.6.1.-, 3.6.1.13, 3.6.1.21), encoded by Lelliottia_amnigena_S43_bc43__testmultiplegenomes.RAST.CDS.3798 or Lelliottia_amnigena_S43_bc43__testmultiplegenomes.RAST.CDS.3799.
- H2O + DAMP -> Phosphate + Deoxyadenosine in the cytosol. 2 Deoxyadenosine 5 monophosphate phosphohydrolase (EC 3.1.3.5), encoded by (Lelliottia_amnigena_S43_bc43__testmultiplegenomes.RAST.CDS.6250 or Lelliottia_amnigena_S43_bc43__testmultiplegenomes.RAST.CDS.6928 or Lelliottia_amnigena_S43_bc43__testmultiplegenomes.RAST.CDS.6927) or (Lelliottia_amnigena_S43_bc43__testmultiplegenomes.RAST.CDS.4882 or Lelliottia_amnigena_S43_bc43__testmultiplegenomes.RAST.CDS.2740).
- H2O + H+ + Deoxyadenosine -> Ammonium + Deoxyinosine in the cytosol. Deoxyadenosine aminohydrolase (EC 3.5.4.4), encoded by Lelliottia_amnigena_S43_bc43__testmultiplegenomes.RAST.CDS.7761.
- H2O + XTP -> 2 H+ + Diphosphate + Xanthosine 5'-phosphate in the cytosol. XTP pyrophosphohydrolase (EC 3.6.1.-, 3.6.1.19, 3.6.1.66), encoded by Lelliottia_amnigena_S43_bc43__testmultiplegenomes.RAST.CDS.3530.
- ATP + DIDP; 2'-deoxyinosine-5'-diphosphate(3-) <-> ADP + DITP(4-) in the cytosol. ATP dIDP phosphotransferase (EC 2.7.4.6), encoded by Lelliottia_amnigena_S43_bc43__testmultiplegenomes.RAST.CDS.2767 or Lelliottia_amnigena_S43_bc43__testmultiplegenomes.RAST.CDS.2766.
- H2O + DITP(4-) -> 2 H+ + Diphosphate + DIMP C10H12N4O7P in the cytosol. 2 Deoxyinosine 5 triphosphate pyrophosphohydrolase (EC 3.6.1.-, 3.6.1.19), encoded by Lelliottia_amnigena_S43_bc43__testmultiplegenomes.RAST.CDS.3530.
- H2O + 2',3'-Cyclic AMP -> H+ + 3 AMP in the cytosol. 2 3 Cyclic AMP 3 nucleotidohydrolase (EC 3.1.4.16), encoded by Lelliottia_amnigena_S43_bc43__testmultiplegenomes.RAST.CDS.5197.
- ATP + Glycine + 5-Phospho-beta-D-ribosylamine -> H+ + ADP + Phosphate + N1-(5-Phospho-D-ribosyl)glycinamide in the cytosol. 5 Phospho D ribosylamine glycine ligase ADP forming (EC 6.3.4.13), encoded by Lelliottia_amnigena_S43_bc43__testmultiplegenomes.RAST.CDS.256 or Lelliottia_amnigena_S43_bc43__testmultiplegenomes.RAST.CDS.255.
- H2O + 2',3'-Cyclic GMP -> H+ + Guanosine 3 phosphate in the cytosol. 2 3 Cyclic GMP 3 nucleotidohydrolase (EC 3.1.4.16), encoded by Lelliottia_amnigena_S43_bc43__testmultiplegenomes.RAST.CDS.5197.
- H2O + 5-Hydroxyisourate -> H+ + 5hxudidzcba in the cytosol. 5 hydroxyisourate amidohydrolase (EC 3.5.2.17), encoded by Lelliottia_amnigena_S43_bc43__testmultiplegenomes.RAST.CDS.576.
- 5hxudidzcba -> CO2 + alltn_R in the cytosol. R06605, encoded by unknown gene.
- ADP + Reduced thioredoxin -> H2O + DADP + Oxidized thioredoxin in the cytosol. 2 Deoxyadenosine 5 diphosphate oxidized thioredoxin 2 oxidoreductase (EC 1.17.4.1), encoded by (Lelliottia_amnigena_S43_bc43__testmultiplegenomes.RAST.CDS.3088 and (Lelliottia_amnigena_S43_bc43__testmultiplegenomes.RAST.CDS.3089 or Lelliottia_amnigena_S43_bc43__testmultiplegenomes.RAST.CDS.3091 or Lelliottia_amnigena_S43_bc43__testmultiplegenomes.RAST.CDS.3090 or Lelliottia_amnigena_S43_bc43__testmultiplegenomes.RAST.CDS.3092) and (Lelliottia_amnigena_S43_bc43__testmultiplegenomes.RAST.CDS.3094 or Lelliottia_amnigena_S43_bc43__testmultiplegenomes.RAST.CDS.3095 or Lelliottia_amnigena_S43_bc43__testmultiplegenomes.RAST.CDS.3093)) or (Lelliottia_amnigena_S43_bc43__testmultiplegenomes.RAST.CDS.1321 or Lelliottia_amnigena_S43_bc43__testmultiplegenomes.RAST.CDS.1322) or Lelliottia_amnigena_S43_bc43__testmultiplegenomes.RAST.CDS.1320.
- ATP + Reduced thioredoxin -> H2O + DATP + Oxidized thioredoxin in the cytosol. 2 Deoxyadenosine 5 triphosphate oxydized thioredoxin 2 oxidoreductase (EC 1.17.4.2), encoded by Lelliottia_amnigena_S43_bc43__testmultiplegenomes.RAST.CDS.5316 or Lelliottia_amnigena_S43_bc43__testmultiplegenomes.RAST.CDS.5319 or Lelliottia_amnigena_S43_bc43__testmultiplegenomes.RAST.CDS.5318 or Lelliottia_amnigena_S43_bc43__testmultiplegenomes.RAST.CDS.5317.
- GDP + Reduced thioredoxin -> H2O + DGDP + Oxidized thioredoxin in the cytosol. 2 Deoxyguanosine 5 diphosphate oxidized thioredoxin 2 oxidoreductase (EC 1.17.4.1), encoded by ((Lelliottia_amnigena_S43_bc43__testmultiplegenomes.RAST.CDS.3090 or Lelliottia_amnigena_S43_bc43__testmultiplegenomes.RAST.CDS.3091 or Lelliottia_amnigena_S43_bc43__testmultiplegenomes.RAST.CDS.3089 or Lelliottia_amnigena_S43_bc43__testmultiplegenomes.RAST.CDS.3092) and (Lelliottia_amnigena_S43_bc43__testmultiplegenomes.RAST.CDS.3094 or Lelliottia_amnigena_S43_bc43__testmultiplegenomes.RAST.CDS.3093 or Lelliottia_amnigena_S43_bc43__testmultiplegenomes.RAST.CDS.3095) and Lelliottia_amnigena_S43_bc43__testmultiplegenomes.RAST.CDS.3088) or Lelliottia_amnigena_S43_bc43__testmultiplegenomes.RAST.CDS.4879 or (Lelliottia_amnigena_S43_bc43__testmultiplegenomes.RAST.CDS.1321 or Lelliottia_amnigena_S43_bc43__testmultiplegenomes.RAST.CDS.1322) or Lelliottia_amnigena_S43_bc43__testmultiplegenomes.RAST.CDS.1320.
- GTP + Reduced thioredoxin -> H2O + DGTP + Oxidized thioredoxin in the cytosol. 2 Deoxyguanosine 5 triphosphate oxydized thioredoxin 2 oxidoreductase (EC 1.17.4.2), encoded by Lelliottia_amnigena_S43_bc43__testmultiplegenomes.RAST.CDS.5318 or Lelliottia_amnigena_S43_bc43__testmultiplegenomes.RAST.CDS.5319 or Lelliottia_amnigena_S43_bc43__testmultiplegenomes.RAST.CDS.5316 or Lelliottia_amnigena_S43_bc43__testmultiplegenomes.RAST.CDS.5317.
- H2O + ITP -> H+ + Phosphate + IDP in the cytosol. ITP phosphohydrolase (EC 3.6.1.-, 3.6.1.15, 3.6.1.5), encoded by Lelliottia_amnigena_S43_bc43__testmultiplegenomes.RAST.CDS.5525.
- ATP + IDP <-> ADP + ITP in the cytosol. ATP IDP phosphotransferase (EC 2.7.4.6), encoded by Lelliottia_amnigena_S43_bc43__testmultiplegenomes.RAST.CDS.2767 or Lelliottia_amnigena_S43_bc43__testmultiplegenomes.RAST.CDS.2766.
- H2O + ITP -> 2 H+ + Diphosphate + IMP in the cytosol. Inosine 5 triphosphate pyrophosphohydrolase (EC 3.6.1.-, 3.6.1.19, 3.6.1.8), encoded by Lelliottia_amnigena_S43_bc43__testmultiplegenomes.RAST.CDS.3530.

Subsystem: Purine metabolism